MapMan bin: Cell cycle organisation > mitosis and meiosis > sister chromatid separation > cohesin dissociation
Species: Vanilla planifolia
Database: MapMan bin assignment (PLAZA 5.0)
Identifier: 13.3.4.4
Parent bin: Cell cycle organisation > mitosis and meiosis > sister chromatid separation
Child terms with annotated genes: Cell cycle organisation > mitosis and meiosis > sister chromatid separation > cohesin dissociation > centromeric cohesion protection factor (SGO) (2); Cell cycle organisation > mitosis and meiosis > sister chromatid separation > cohesin dissociation > separase (ESP1) (1)

Cell cycle organisation > mitosis and meiosis > sister chromatid separation > cohesin dissociation > centromeric cohesion protection factor (SGO) (2):
- HPP92_004963
- HPP92_008395

Cell cycle organisation > mitosis and meiosis > sister chromatid separation > cohesin dissociation > separase (ESP1) (1):
- HPP92_009112
